Organism: Gossypium hirsutum
Source: MapMan bin assignment (PLAZA 5.0)

Cargo-receptor (23):
Gohir.A05G415701, Gohir.D03G178425, Gohir.A12G000500, Gohir.A01G000401, Gohir.A11G000300, Gohir.D10G037400, Gohir.A13G000950, Gohir.D05G388800, Gohir.1Z049490, Gohir.1Z049406, Gohir.A03G000007, Gohir.A08G253600, Gohir.A11G000150, Gohir.A10G036800, Gohir.A09G249700, Gohir.A08G000028, Gohir.A04G000400, Gohir.A03G000002, Gohir.A04G000600, Gohir.A12G000850, Gohir.A06G201500, Gohir.A06G201400, Gohir.D05G388750

Cargo-receptor docking complex (7):
Gohir.A03G139300, Gohir.A07G157900, Gohir.A11G145000, Gohir.A12G274000, Gohir.D02G162200, Gohir.D11G153200, Gohir.D12G274700

Receptor monoubiquitination (10):
Gohir.A03G163600, Gohir.A06G094500, Gohir.A07G023200, Gohir.A11G246300, Gohir.A12G134800, Gohir.D02G187000, Gohir.D06G094100, Gohir.D07G026800, Gohir.D11G256500, Gohir.D12G138400

Receptor polyubiquitination (6):
Gohir.A07G020300, Gohir.D06G197300, Gohir.A10G083732, Gohir.D10G068700, Gohir.D07G020000, Gohir.A06G188700

Receptor export (6):
Gohir.A08G073600, Gohir.D08G027550, Gohir.D08G027200, Gohir.D08G083000, Gohir.A08G016800, Gohir.D10G048401

MapMan bin: Protein translocation > peroxisome > importomer translocation system
Identifier: 23.4.1
Parent bin: Protein translocation > peroxisome
Child terms with annotated genes: Protein translocation > peroxisome > importomer translocation system > cargo-receptor system (23); Protein translocation > peroxisome > importomer translocation system > cargo-receptor docking complex (7); Protein translocation > peroxisome > importomer translocation system > receptor monoubiquitination system (10); Protein translocation > peroxisome > importomer translocation system > receptor polyubiquitination system (6); Protein translocation > peroxisome > importomer translocation system > receptor export system (6)
